One subsystem of Path2Models BMID000000140659, a genome-scale metabolic model of Ruegeria sp. (strain TM1040): 71 reactions and 79 genes.
The model assigns no subsystems; reactions are grouped by the KEGG pathway of their KEGG reaction, so a group may be only a fragment of its pathway. Arrows are two-way because the pipeline did not curate directions.

- UDP + ADP <=> ATP + UMP(2-) in the intracellular. ATP:UMP phosphotransferase (EC 2.7.4.14, 2.7.4.22, 2.7.4.25, 2.7.4.4), encoded by TM1040_1414 or TM1040_0197 or MetaCyc_GHCT_1438_MONOMER or MetaCyc_GHCT_205_MONOMER.
- uracil + 5-phosphoribosyl diphosphate <=> diphosphate(3-) + UMP(2-) in the intracellular. UMP:diphosphate phospho-alpha-D-ribosyltransferase (EC 2.4.2.9), encoded by TM1040_1569 or MetaCyc_GHCT_1597_MONOMER.
- orotate + 5-phosphoribosyl diphosphate <=> diphosphate(3-) + orotidine 5'-phosphate(3-) in the intracellular. Orotidine-5'-phosphate:diphosphate phospho-alpha-D-ribosyl-transferase (EC 2.4.2.10), encoded by TM1040_1777 or MetaCyc_GHCT_1807_MONOMER.
- H(+) + orotidine 5'-phosphate(3-) <=> CO(2) + UMP(2-) in the intracellular. orotidine-5'-phosphate carboxy-lyase (UMP-forming) (EC 4.1.1.23), encoded by TM1040_0129 or MetaCyc_GHCT_130_MONOMER.
- 2 H(+) + H2O + N-carbamoyl-beta-alaninate <=> CO(2) + beta-alanine zwitterion + NH4(+) in the intracellular. N-Carbamoyl-beta-alanine amidohydrolase (EC 3.5.1.6), no gene assigned.
- H(+) + H2O + CTP(3-) <=> UTP (3-) + NH4(+) in the intracellular. CTP aminohydrolase (EC 3.5.4.13), encoded by TM1040_0911.
- 2 H(+) + CTP(3-) + ADP + phosphate <=> UTP (3-) + NH4(+) + ATP in the intracellular. UTP:ammonia ligase (ADP-forming) (EC 6.3.4.2), encoded by TM1040_1973.
- H(+) + H2O + cytidine <=> NH4(+) + uridine in the intracellular. Cytidine aminohydrolase (EC 3.5.4.5), encoded by TM1040_1572 or MetaCyc_GHCT_1600_MONOMER.
- H(+) + H2O + cytosine <=> NH4(+) + uracil in the intracellular. Cytosine aminohydrolase (EC 3.5.4.1), encoded by TM1040_3052.
- H(+) + H2O + dCTP(3-) <=> NH4(+) + dUTP(3-) in the intracellular. dCTP aminohydrolase (EC 3.5.4.13, 3.5.4.14), encoded by TM1040_0911 or MetaCyc_GHCT_927_MONOMER.
- H2O + dUTP(3-) <=> H(+) + diphosphate(3-) + dUMP in the intracellular. dUTP nucleotidohydrolase (EC 3.6.1.19, 3.6.1.23), encoded by TM1040_0461 or TM1040_2871 or MetaCyc_GHCT_471_MONOMER.
- dUDP + ADP <=> dUMP + ATP in the intracellular. ATP:dUMP phosphotransferase (EC 2.7.4.14, 2.7.4.22, 2.7.4.25, 2.7.4.4, 2.7.4.9, 2.7.4.-), encoded by TM1040_3591.
- H(+) + dUMP + ADP <=> ATP + 2'-deoxyuridine in the intracellular. ATP:deoxyuridine 5'-phosphotransferase (EC 2.7.1.21, 2.7.1.76), encoded by TM1040_0626 or MetaCyc_GHCT_637_MONOMER.
- H(+) + H2O + 2'-deoxycytidine <=> NH4(+) + 2'-deoxyuridine in the intracellular. Deoxycytidine aminohydrolase (EC 3.5.4.14, 3.5.4.5), encoded by TM1040_1572.
- 2'-deoxyuridine + phosphate <=> uracil + 2-deoxy-alpha-D-ribose 1-phosphate(2-) in the intracellular. deoxyuridine:orthophosphate 2-deoxy-D-ribosyltransferase (EC 2.4.2.1, 2.4.2.2, 2.4.2.23, 2.4.2.4), encoded by TM1040_3108 or TM1040_1571 or MetaCyc_GHCT_1599_MONOMER.
- thymidine + phosphate <=> thymine + 2-deoxy-alpha-D-ribose 1-phosphate(2-) in the intracellular. thymidine:phosphate deoxy-alpha-D-ribosyltransferase (EC 2.4.2.2, 2.4.2.4), encoded by TM1040_1571 or MetaCyc_GHCT_1599_MONOMER.
- H(+) + H2O + 5-methylcytosine <=> NH4(+) + thymine in the intracellular. 5-Methylcytosine aminohydrolase (EC 3.5.4.1), encoded by TM1040_3052.
- H(+) + H2O + dCMP(2-) <=> NH4(+) + dUMP in the intracellular. dCMP aminohydrolase (EC 3.5.4.12, 3.5.4.14), encoded by MetaCyc_GHCT_1958_MONOMER.
- (6R)-5,10-methylenetetrahydrofolate + dUMP <=> dTMP + dihydrofolate(2-) in the intracellular. 5,10-Methylenetetrahydrofolate:dUMP C-methyltransferase (EC 2.1.1.45), encoded by TM1040_1729 or MetaCyc_GHCT_1758_MONOMER.
- dTDP + ADP <=> dTMP + ATP in the intracellular. ATP:dTMP phosphotransferase (EC 2.7.4.12, 2.7.4.9), encoded by TM1040_3591 or MetaCyc_GHCT_3662_MONOMER.
- H2O + dTMP <=> thymidine + phosphate in the intracellular. Thymidylate 5'-phosphohydrolase (EC 3.1.3.35, 3.1.3.5), encoded by TM1040_1548 or TM1040_1791.
- H(+) + dTMP + ADP <=> ATP + thymidine in the intracellular. ATP:thymidine 5'-phosphotransferase (EC 2.7.1.21), encoded by TM1040_0626 or MetaCyc_GHCT_637_MONOMER.
- H(+) + thymine + NADPH <=> NADP(+) + 5,6-dihydrothymine in the intracellular. 5,6-Dihydrothymine:NADP+ oxidoreductase (EC 1.3.1.2), encoded by TM1040_1500 or MetaCyc_GHCT_1528_MONOMER.
- H2O + 5,6-dihydrothymine <=> H(+) + 3-ureido-isobutyrate in the intracellular. 5,6-Dihydrothymine amidohydrolase (EC 3.5.2.2), encoded by TM1040_1497 or MetaCyc_GHCT_2851_MONOMER or MetaCyc_GHCT_1525_MONOMER.
- H(+) + NADH(2-) + thymine <=> 5,6-dihydrothymine + NAD(+) in the intracellular. 5,6-Dihydrothymine:NAD+ oxidoreductase (EC 1.3.1.1), encoded by TM1040_1500 or MetaCyc_GHCT_1528_MONOMER.
- H(+) + NADH(2-) + orotate <=> (S)-dihydroorotate + NAD(+) in the intracellular. (S)-dihydroorotate:NAD+ oxidoreductase (EC 1.3.1.14, 1.3.3.2, 1.3.99.11), encoded by TM1040_1500 or TM1040_1550 or MetaCyc_GHCT_1578_MONOMER.
- H2O + (S)-dihydroorotate <=> H(+) + N-carbamoyl-L-aspartate(2-) in the intracellular. (S)-dihydroorotate amidohydrolase (EC 3.5.2.3), encoded by TM1040_1776 or TM1040_3072 or MetaCyc_GHCT_1806_MONOMER or MetaCyc_GHCT_3123_MONOMER.
- H(+) + N-carbamoyl-L-aspartate(2-) + phosphate <=> carbamoyl phosphate(2-) + L-aspartate(1-) in the intracellular. carbamoyl-phosphate:L-aspartate carbamoyltransferase (EC 2.1.3.2), encoded by TM1040_3070 or MetaCyc_GHCT_3121_MONOMER.
- H2O + 2 ATP + L-glutamine zwitterion + bicarbonate <=> 2 H(+) + carbamoyl phosphate(2-) + 2 ADP + L-glutamate + phosphate in the intracellular. hydrogen-carbonate:L-glutamine amido-ligase (ADP-forming, carbamate-phosphorylating) (EC 6.3.5.5), encoded by TM1040_0632 or TM1040_2294 or MetaCyc_GHCT_1900_MONOMER or MetaCyc_GHCT_643_MONOMER or MetaCyc_GHCT_2334_MONOMER.
- 2 H(+) + CTP(3-) + ADP + L-glutamate + phosphate <=> UTP (3-) + H2O + ATP + L-glutamine zwitterion in the intracellular. UTP:L-glutamine amido-ligase (ADP-forming) (EC 6.3.4.2), encoded by TM1040_1973 or MetaCyc_GHCT_2005_MONOMER.
- diphosphate(3-) + A 3'-phosphopolynucleotide <=> UTP (3-) + A 3'-phosphopolynucleotide in the intracellular. UTP:RNA uridylyltransferase (EC 2.7.7.48, 2.7.7.52, 2.7.7.6), encoded by TM1040_0234 or TM1040_0235 or TM1040_0279 or TM1040_2566.
- UDP + A 3'-phosphopolynucleotide <=> A 3'-phosphopolynucleotide + phosphate in the intracellular. polyribonucleotide:phosphate uridylyltransferase (EC 2.7.7.8), encoded by TM1040_0078.
- A 3'-phosphopolynucleotide + CTP(3-) <=> diphosphate(3-) + A 3'-phosphopolynucleotide in the intracellular. CTP:RNA cytidylyltransferase (DNA-directed) (EC 2.7.7.48, 2.7.7.6), encoded by TM1040_0234 or TM1040_0235 or TM1040_0279 or TM1040_2566.
- CDP + A 3'-phosphopolynucleotide <=> A 3'-phosphopolynucleotide + phosphate in the intracellular. polyribonucleotide:phosphate cytidylyltransferase (EC 2.7.7.8), encoded by TM1040_0078.
- diphosphate(3-) + DNA <=> dCTP(3-) + DNA in the intracellular. Deoxycytidine triphosphate:DNA deoxynucleotidyltransferase (DNA-directed) (EC 2.7.7.7), encoded by TM1040_0002 or TM1040_0043 or TM1040_0166 or TM1040_0500 or TM1040_0951 or TM1040_2764 or TM1040_2858 or TM1040_3592 or TM1040_3669.
- H(+) + ATP + dCDP <=> dCTP(3-) + ADP in the intracellular. ATP:dCDP phosphotransferase (EC 2.7.4.6), encoded by TM1040_0957 or MetaCyc_GHCT_974_MONOMER.
- diphosphate(3-) + DNA <=> dTTP(3-) + DNA in the intracellular. deoxythymidine triphosphate:DNA deoxynucleotidyltransferase (DNA-directed) (EC 2.7.7.7), encoded by TM1040_0002 or TM1040_0043 or TM1040_0166 or TM1040_0500 or TM1040_0951 or TM1040_2764 or TM1040_2858 or TM1040_3592 or TM1040_3669.
- H(+) + dTDP + ATP <=> dTTP(3-) + ADP in the intracellular. ATP:dTDP phosphotransferase (EC 2.7.4.6), encoded by TM1040_0957 or MetaCyc_GHCT_974_MONOMER.
- H(+) + diphosphate(3-) + UMP(2-) <=> UTP (3-) + H2O in the intracellular. Uridine triphosphate pyrophosphohydrolase (EC 3.1.3.31, 3.1.4.1, 3.6.1.19, 3.6.1.23, 3.6.1.8, 3.6.1.9), encoded by TM1040_0936 or TM1040_2871.
- H(+) + UDP + ATP <=> UTP (3-) + ADP in the intracellular. ATP:UDP phosphotransferase (EC 2.7.4.6), encoded by TM1040_0957.
- H(+) + H(+) + UDP + phosphate <=> UTP (3-) + H2O in the intracellular. UTP phosphohydrolase (EC 3.1.3.31, 3.1.3.8, 3.6.1.15, 3.6.1.28, 3.6.1.3, 3.6.1.39, 3.6.1.5, 3.6.1.6, 3.6.1.9, 3.6.3.44, 3.6.4.1, 3.6.4.12, 3.6.4.13, 3.6.4.2, 3.6.4.8, 3.6.4.9), no gene assigned.
- H2O + CTP(3-) <=> H(+) + diphosphate(3-) + CMP in the intracellular. CTP diphosphohydrolase (diphosphate-forming) (EC 3.6.1.-, 3.6.1.19, 3.6.1.8), encoded by TM1040_0936.
- orotate + succinate(2-) <=> (S)-dihydroorotate + fumarate(2-) in the intracellular. (S)-dihydroorotate:fumarate oxidoreductase (EC 1.3.98.1), encoded by TM1040_1500 or TM1040_1550 or MetaCyc_GHCT_1578_MONOMER.
- orotate + a quinol <=> a quinone + (S)-dihydroorotate in the intracellular. (S)-dihydroorotate:quinone oxidoreductase (EC 1.3.5.2), encoded by TM1040_1500 or TM1040_1550.
- H(+) + NADH(2-) + uracil <=> 5,6-dihydrouracil + NAD(+) in the intracellular. 5,6-Dihydrouracil:NAD+ oxidoreductase (EC 1.3.1.1), encoded by TM1040_1500 or MetaCyc_GHCT_1528_MONOMER.
- H(+) + uracil + NADPH <=> NADP(+) + 5,6-dihydrouracil in the intracellular. 5,6-Dihydrouracil:NADP+ oxidoreductase (EC 1.3.1.1, 1.3.1.2), encoded by TM1040_1500.
- H2O + 5,6-dihydrouracil <=> H(+) + N-carbamoyl-beta-alaninate in the intracellular. 5,6-Dihydrouracil amidohydrolase (EC 3.5.2.2), encoded by TM1040_1497 or MetaCyc_GHCT_2851_MONOMER or MetaCyc_GHCT_1525_MONOMER.
- H(+) + thioredoxin disulfide + NADPH <=> thioredoxin + NADP(+) in the intracellular. NADPH:oxidized-thioredoxin oxidoreductase (EC 1.6.4.5, 1.8.1.9), encoded by TM1040_0614 or MetaCyc_GHCT_625_MONOMER.
- thioredoxin + UDP <=> thioredoxin disulfide + H2O + dUDP in the intracellular. 2'-Deoxyuridine 5'-diphosphate:oxidized-thioredoxin 2'-oxidoreductase (EC 1.17.4.1), encoded by TM1040_0518 or TM1040_0519 or TM1040_1151 or MetaCyc_GHCT_528_MONOMER or MetaCyc_GHCT_529_MONOMER or MetaCyc_GHCT_531_MONOMER.
- H(+) + ATP + dUDP <=> dUTP(3-) + ADP in the intracellular. ATP:dUDP phosphotransferase (EC 2.7.4.6), encoded by TM1040_0957 or MetaCyc_GHCT_974_MONOMER.
- thioredoxin + CDP <=> thioredoxin disulfide + H2O + dCDP in the intracellular. 2'-Deoxycytidine diphosphate:oxidized-thioredoxin 2'-oxidoreductase (EC 1.17.4.1), encoded by TM1040_0518 or TM1040_0519 or TM1040_1151 or MetaCyc_GHCT_1170_MONOMER.
- dCDP + ADP <=> dCMP(2-) + ATP in the intracellular. ATP:dCMP phosphotransferase (EC 2.7.4.14, 2.7.4.25, 2.7.4.-), encoded by TM1040_0197 or MetaCyc_GHCT_205_MONOMER.
- H2O + dCMP(2-) <=> 2'-deoxycytidine + phosphate in the intracellular. 2'-Deoxycytidine 5'-monophosphate phosphohydrolase (EC 3.1.3.-, 3.1.3.5), encoded by TM1040_1548 or TM1040_1791.
- H2O + dCDP <=> H(+) + dCMP(2-) + phosphate in the intracellular. dCDP nucleotidohydrolase (EC 3.6.1.12, 3.6.1.15, 3.6.1.19, 3.6.1.6, 3.6.1.9), encoded by TM1040_0197.
- H2O + pseudouridine 5'-phosphate(2-) <=> uracil + D-ribose 5-phosphate in the intracellular. uracil hydro-lyase (adding D-ribose 5-phosphate;pseudouridine-5'-phosphate-forming) (EC 3.2.-.-, 4.2.1.70), encoded by TM1040_1339 or MetaCyc_GHCT_84_MONOMER.
- uridine + phosphate <=> uracil + alpha-D-ribose 1-phosphate(2-) in the intracellular. Uridine:phosphate alpha-D-ribosyltransferase (EC 2.4.2.2, 2.4.2.3), no gene assigned.
- H2O + UMP(2-) <=> uridine + phosphate in the intracellular. Uridine 5'-monophosphate phosphohydrolase (EC 3.1.3.1, 3.1.3.2, 3.1.3.25, 3.1.3.31, 3.1.3.5, 3.1.4.16), encoded by TM1040_1548 or TM1040_1791.
- H(+) + uridine + GTP <=> H(+) + GDP(2-) + UMP(2-) in the intracellular. GTP:uridine 5'-phosphotransferase (EC 2.7.1.48), no gene assigned.
- H(+) + cytidine + GTP <=> H(+) + GDP(2-) + CMP in the intracellular. GTP:cytidine 5'-phosphotransferase (EC 2.7.1.-, 2.7.1.48), no gene assigned.
- H2O + UDP-D-glucose(2-) <=> 2 H(+) + UMP(2-) + alpha-D-glucose 1-phosphate(2-) in the intracellular. UDP-glucose glucophosphohydrolase (EC 3.6.1.45, 3.6.1.8, 3.6.1.9), encoded by TM1040_0936.
- UDP + H2O <=> H(+) + UMP(2-) + phosphate in the intracellular. UDP phosphohydrolase (EC 3.1.3.31, 3.6.1.15, 3.6.1.22, 3.6.1.42, 3.6.1.5, 3.6.1.6, 3.6.1.9, 3.6.4.9), no gene assigned.
- H(+) + ADP + UMP(2-) <=> uridine + ATP in the intracellular. ATP:uridine 5'-phosphotransferase (EC 2.7.1.48), no gene assigned.
- H2O + CMP <=> cytidine + phosphate in the intracellular. Cytidine-5'-monophosphate phosphohydrolase (EC 3.1.3.1, 3.1.3.2, 3.1.3.5), encoded by TM1040_1548 or TM1040_1791.
- H(+) + CMP + ADP <=> ATP + cytidine in the intracellular. ATP:cytidine 5'-phosphotransferase (EC 2.7.1.-, 2.7.1.48, 2.7.1.76), no gene assigned.
- H2O + 2',3'-cyclic UMP <=> H(+) + 3'-UMP in the intracellular. 2',3'-Cyclic UMP 3'-nucleotidohydrolase (EC 3.1.4.16), encoded by TM1040_1036.
- H2O + 2',3'-cyclic CMP <=> H(+) + 3'-CMP in the intracellular. 2',3'-Cyclic CMP 3'-nucleotidohydrolase (EC 3.1.4.16), encoded by TM1040_1036.
- H(+) + pseudouridine 5'-phosphate(2-) + ADP <=> ATP + pseudouridine in the intracellular. ATP:pseudouridine 5'-phosphotransferase (EC 2.7.1.83), no gene assigned.
- H(+) + CDP + ATP <=> CTP(3-) + ADP in the intracellular. ATP:CDP phosphotransferase (EC 2.7.4.3, 2.7.4.6), encoded by TM1040_0957 or MetaCyc_GHCT_974_MONOMER.
- H2O + CTP(3-) <=> H(+) + CDP + phosphate in the intracellular. CTP phosphohydrolase (EC 3.1.3.2, 3.1.3.8, 3.1.4.16, 3.1.4.37, 3.6.1.15, 3.6.1.28, 3.6.1.3, 3.6.1.5, 3.6.1.6, 3.6.1.9, 3.6.3.44, 3.6.4.1, 3.6.4.12, 3.6.4.13, 3.6.4.2, 3.6.4.8, 3.6.4.9), no gene assigned.
- CDP + ADP <=> ATP + CMP in the intracellular. ATP:CMP phosphotransferase (EC 2.7.4.14, 2.7.4.25, 2.7.4.3), encoded by TM1040_0197 or MetaCyc_GHCT_205_MONOMER.
- H2O + CDP <=> H(+) + CMP + phosphate in the intracellular. CDP phosphohydrolase (EC 3.1.3.2, 3.1.3.31, 3.1.4.16, 3.1.4.37, 3.6.1.15, 3.6.1.5, 3.6.1.6, 3.6.1.9, 3.6.4.9), no gene assigned.

Subsystem: Pyrimidine metabolism